Phytic acid biosynthesis

Organism: Vigna radiata
Source: Plant Reactome R-VRA-9640027; GO: myo-inositol hexakisphosphate biosynthetic process (GO:0010264)

Inferred computationally, by protein orthology, from the curated rice pathway; names of forms and residue numbers follow that pathway's proteins.

Parent pathway: Secondary metabolism
Sub-pathways:
- Phytic acid biosynthesis (lipid-independent)

Participating genes (sub-pathways included) (7): LOC106753331, LOC106756785, LOC106766982, LOC106770808, LOC106774484, LOC106777318, Vradi02g09920